A KEGG organism pathway
Organism: Cucumis melo (muskmelon) (Eukaryotes > Plants > Eudicots > Cucumber family)
Derived from the reference map by orthology, which does not show that the pathway is active here.

Interactions and regulation (reference wiring, genes placed by orthology):
103500788 [SEC13] group (103500788 [SEC13], 103487045 [SEC13], 103489960 [SEC13], 103500339 [SEC31]) binds 103502845 [SEC23] group (103502845 [SEC23], 103483950 [SEC23], 103498996 [SEC23], 103492101 [SEC24], 103499469 [SEC24]) and 103494335 [SAR1] group (103494335 [SAR1], 103492761 [SAR1], 103494735 [SAR1], 103497799 [SAR1]).
103495101 [PREB]/103496477 [PREB] activates 103494335 [SAR1] group.
103484352 [ERO1L] activates 103504071 [PDIA1] group (103504071 [PDIA1], 103502945 [PDIA1], 103487593 [PDIA1], 103485425 [PDIA1], 103489946 [PDIA1], 103492772 [PDIA6], 103496347 [PDIA6]).
103484623 [BCAP31]/103499211 [BCAP31]/103495974 [BCAP31] binds the complex of 103490305 [SSR1]/103497301 [SSR1]/103491721 [SSR2] + 103504391 [SEC61A] group (103504391 [SEC61A], 103501823 [SEC61A], 103493235 [SEC61A], 103486806 [SEC61A], 103487300 [SEC61A], 103501938 [SEC61B], 103483120 [SEC61B], 103484504 [SEC61G], 103502319 [SEC61G], 103491796 [SEC61G]).
103496959 [UBXN1_4] group (103496959 [UBXN1_4], 103488651 [UBXN1_4], 103504539 [UBXN6], 103495994 [NSFL1C], 103498242 [NSFL1C]) binds 103502393 [VCP]/103500816 [VCP]/103486491 [VCP].
103483000 [NPLOC4] binds 103502393 [VCP]/103500816 [VCP]/103486491 [VCP] and 103488062 [UFD1]/103490342 [UFD1]/103499727 [UFD1].

Genes:
103504391: uncharacterized protein LOC103504391 [K10956]
103501823: uncharacterized protein LOC103501823 [K10956]
103493235: uncharacterized protein LOC103493235 [K10956]
103486806: uncharacterized protein LOC103486806 [K10956]
103487300: preprotein translocase subunit SCY1, chloroplastic [K10956]
103501938: protein transport protein Sec61 subunit beta [K09481]
103483120: protein transport protein Sec61 subunit beta [K09481]
103484504: protein transport protein Sec61 subunit gamma [K07342]
103502319: protein transport protein Sec61 subunit gamma-like [K07342]
103491796: protein transport protein Sec61 subunit gamma-like [K07342]
103492034: uncharacterized protein LOC103492034 [K12275]
103484128: dnaJ protein ERDJ2A [K09540]
103502612: dolichyl-diphosphooligosaccharide--protein glycosyltransferase subunit 1A [K12666]
103489463: dolichyl-diphosphooligosaccharide--protein glycosyltransferase subunit 1B [K12666]
103501715: dolichyl-diphosphooligosaccharide--protein glycosyltransferase subunit 2 [K12667]
103490750: dolichyl-diphosphooligosaccharide--protein glycosyltransferase subunit DAD1 [K12668]
103498431: dolichyl-diphosphooligosaccharide--protein glycosyltransferase 48 kDa subunit [K12670]
103504678: dolichyl-diphosphooligosaccharide--protein glycosyltransferase subunit STT3B isoform X1 [K07151; EC 2.4.99.18]
103501043: dolichyl-diphosphooligosaccharide--protein glycosyltransferase subunit STT3A [K07151; EC 2.4.99.18]
103484594: probable dolichyl-diphosphooligosaccharide--protein glycosyltransferase subunit 3B [K19478]
103494225: uncharacterized protein LOC103494225 [K26501]
103492326: uncharacterized protein LOC103492326 [K26502]
103488898: mannosyl-oligosaccharide glucosidase GCS1 isoform X1 [K01228; EC 3.2.1.106]
103502499: heat shock 70 kDa protein 17 [K09486]
103482828: luminal-binding protein 5 [K09490; EC 5.6.1.10]
103492771: dnaJ protein ERDJ3B [K09517]
103491196: dnaJ protein P58IPK homolog isoform X1 [K09523]
103502120: heat shock protein 90-6, mitochondrial [K09487]
103503630: heat shock protein 90-5, chloroplastic [K09487]
103488055: endoplasmin homolog [K09487]
103499585: probable glucan 1,3-alpha-glucosidase [K05546; EC 3.2.1.207]
103491639: glucosidase 2 subunit beta isoform X3 [K08288]
103484728: calnexin homolog [K08054]
103494317: calreticulin [K08057]
103494621: calreticulin-3 isoform X2 [K08057]
103500624: mannosyl-oligosaccharide 1,2-alpha-mannosidase MNS1 [K01230; EC 3.2.1.113]
103484372: mannosyl-oligosaccharide 1,2-alpha-mannosidase MNS3 [K23741; EC 3.2.1.209]
103495101: SEC12-like protein 2 isoform X1 [K14003]
103496477: SEC12-like protein 1 [K14003]
103494335: GTP-binding protein SAR1A [K07953; EC 3.6.5.-]
103492761: GTP-binding protein SAR1A [K07953; EC 3.6.5.-]
103494735: GTP-binding protein SAR1A [K07953; EC 3.6.5.-]
103497799: GTP-binding protein SAR1A-like [K07953; EC 3.6.5.-]
103500788: protein transport protein SEC13 homolog B-like [K14004]
103487045: protein transport protein SEC13 homolog B [K14004]
103489960: protein transport protein SEC13 homolog B [K14004]
103500339: protein transport protein SEC31 homolog B [K14005]
103502845: protein transport protein SEC23 [K14006]
103483950: protein transport protein SEC23 [K14006]
103498996: protein transport protein SEC23 [K14006]
103492101: protein transport protein Sec24-like At3g07100 isoform X1 [K14007]
103499469: protein transport protein Sec24-like At4g32640 [K14007]
103496113: UDP-glucose:glycoprotein glucosyltransferase isoform X1 [K11718; EC 2.4.1.-]
103493935: alpha-mannosidase I MNS5 [K10084]
103483651: alpha-mannosidase I MNS4 [K10085]
103504071: protein disulfide-isomerase-like [K09580; EC 5.3.4.1]
103502945: protein disulfide isomerase-like 1-4 [K09580; EC 5.3.4.1]
103487593: protein disulfide-isomerase-like isoform X1 [K09580; EC 5.3.4.1]
103485425: protein disulfide-isomerase 5-2 isoform X1 [K09580; EC 5.3.4.1]
103489946: protein disulfide isomerase-like 1-6 [K09580; EC 5.3.4.1]
103492772: probable protein disulfide-isomerase A6 [K09584; EC 5.3.4.1]
103496347: protein disulfide isomerase-like 2-3 [K09584; EC 5.3.4.1]
103484352: endoplasmic reticulum oxidoreductin-1-like [K10950; EC 1.8.4.-]
103487399: protein OS-9 homolog isoform X1 [K10088]
103490305: translocon-associated protein subunit alpha-like [K13249]
103497301: translocon-associated protein subunit alpha [K13249]
103491721: uncharacterized protein LOC103491721 [K13250]
103484623: uncharacterized protein LOC103484623 [K14009]
103499211: uncharacterized protein LOC103499211 [K14009]
103495974: uncharacterized protein LOC103495974 [K14009]
103492274: derlin-1 [K13989]
103494469: derlin-1.1-like isoform X1 [K13989]
103484602: derlin-2.2 [K13989]
103496959: uncharacterized protein LOC103496959 [K24348]
103488651: plant UBX domain-containing protein 11 isoform X1 [K24348]
103504539: plant UBX domain-containing protein 2 [K14011]
103495994: plant UBX domain-containing protein 4 [K14012]
103498242: plant UBX domain-containing protein 4 [K14012]
103502393: cell division cycle protein 48 homolog [K13525]
103500816: cell division cycle protein 48 homolog [K13525]
103486491: cell division control protein 48 homolog E [K13525]
103483000: NPL4-like protein 1 [K14015]
103488062: uncharacterized protein LOC103488062 isoform X5 [K14016]
103490342: uncharacterized protein LOC103490342 isoform X3 [K14016]
103499727: uncharacterized protein LOC103499727 isoform X1 [K14016]
103496889: stromal 70 kDa heat shock-related protein, chloroplastic [K03283]
103490108: heat shock cognate 70 kDa protein 2 [K03283]
103492106: heat shock 70 kDa protein [K03283]
103498170: heat shock cognate 70 kDa protein 2-like [K03283]
103498164: heat shock cognate 70 kDa protein [K03283]
103500413: stromal 70 kDa heat shock-related protein, chloroplastic-like [K03283]
103487185: dnaJ protein homolog [K09503]
103489367: dnaJ protein homolog isoform X1 [K09503]
103497848: chaperone protein dnaJ 49 [K09518]
103487461: chaperone protein dnaJ 49-like [K09518]
103487463: chaperone protein dnaJ 49-like [K09518]
103497850: chaperone protein dnaJ 49-like [K09518]
103484110: heat shock protein 83 [K04079]
103503135: heat shock cognate protein 80 [K04079]
103504327: heat shock cognate protein 80-like [K04079]
103490388: uncharacterized protein LOC103490388 [K09562]
103498900: hsp70 nucleotide exchange factor FES1 [K09562]
103502661: 17.6 kDa class I heat shock protein 3-like [K13993]
103503166: 17.6 kDa class I heat shock protein 3-like [K13993]
103502478: 17.8 kDa class I heat shock protein-like [K13993]
103501364: 15.7 kDa heat shock protein, peroxisomal [K13993]
103501405: 18.1 kDa class I heat shock protein-like [K13993]
103501408: 18.1 kDa class I heat shock protein-like [K13993]
103483006: small heat shock protein, chloroplastic isoform X1 [K13993]
103490772: 18.1 kDa class I heat shock protein-like [K13993]
103485389: 15.4 kDa class V heat shock protein [K13993]
103494889: 26.5 kDa heat shock protein, mitochondrial [K13993]
103490889: small heat shock protein, chloroplastic-like isoform X1 [K13993]
103490892: small heat shock protein, chloroplastic isoform X1 [K13993]
103497112: 18.5 kDa class I heat shock protein-like [K13993]
103486347: 18.1 kDa class I heat shock protein-like [K13993]
103488933: small heat shock protein, chloroplastic-like [K13993]
103485543: 17.8 kDa class I heat shock protein-like [K13993]
103493686: 17.1 kDa class II heat shock protein-like [K13993]
103495267: 22.0 kDa heat shock protein-like [K13993]
103497111: 18.5 kDa class I heat shock protein-like [K13993]
103493293: 22.0 kDa class IV heat shock protein-like [K13993]
103491749: class I heat shock protein-like [K13993]
103493687: 17.3 kDa class II heat shock protein-like [K13993]
103498616: 22.0 kDa class IV heat shock protein [K13993]
103497114: 17.5 kDa class I heat shock protein-like [K13993]
127151114: 17.8 kDa class I heat shock protein-like [K13993]
127151120: 17.6 kDa class I heat shock protein 3-like [K13993]
127151121: LOW QUALITY PROTEIN: class I heat shock protein-like [K13993]
103490144: OVARIAN TUMOR DOMAIN-containing deubiquitinating enzyme 2 [K13719; EC 3.1.2.-]
103495187: uncharacterized protein LOC103495187 isoform X1 [K14018]
103501214: ubiquitin receptor RAD23b isoform X1 [K10839]
103487042: ubiquitin receptor RAD23b-like [K10839]
103489268: ubiquitin receptor RAD23d isoform X1 [K10839]
103490215: ubiquitin domain-containing protein DSK2a-like isoform X2 [K04523]
103490653: ubiquitin domain-containing protein DSK2a-like isoform X1 [K04523]
103495944: peptide-N(4)-(N-acetyl-beta- glucosaminyl)asparagine amidase [K01456; EC 3.5.1.52]
103486329: ataxin-3 homolog [K11863; EC 3.4.22.-]
103486973: probable ubiquitin conjugation factor E4 [K10597; EC 2.3.2.27]
103501563: subtilisin-like protease SBT6.1 isoform X1 [K08653; EC 3.4.21.112]
103482997: membrane-bound transcription factor site-2 protease homolog isoform X1 [K07765; EC 3.4.24.85]
103485194: serine/threonine-protein kinase/endoribonuclease IRE1a-like isoform X1 [K08852; EC 2.7.11.1, 3.1.26.-]
103485236: serine/threonine-protein kinase/endoribonuclease IRE1a-like [K08852; EC 2.7.11.1, 3.1.26.-]
103495249: probable E3 ubiquitin ligase SUD1 isoform X2 [K10661; EC 2.3.2.27]
103483888: ubiquitin-conjugating enzyme E2 32 [K10578; EC 2.3.2.23]
103499207: ubiquitin-conjugating enzyme E2 34-like [K04554; EC 2.3.2.23]
103497173: ubiquitin-conjugating enzyme E2 7 [K10575; EC 2.3.2.23]
103495570: ERAD-associated E3 ubiquitin-protein ligase HRD1B-like [K10601; EC 2.3.2.27]
103486753: uncharacterized protein LOC103486753 isoform X1 [K10666; EC 2.3.2.27]
103490524: E3 ubiquitin-protein ligase RMA1H1 [K10666; EC 2.3.2.27]
103495518: E3 ubiquitin-protein ligase RMA1H1 [K10666; EC 2.3.2.27]
103493490: E3 ubiquitin-protein ligase RMA3 [K10666; EC 2.3.2.27]
103484707: uncharacterized protein LOC103484707 [K10666; EC 2.3.2.27]
103487942: uncharacterized protein LOC103487942 [K10666; EC 2.3.2.27]
103502593: ERAD-associated E3 ubiquitin-protein ligase component HRD3A [K14026]
103491275: E3 ubiquitin protein ligase RIN2-like isoform X1 [K10636; EC 2.3.2.36]
103499262: E3 ubiquitin-protein ligase CHIP [K09561; EC 2.3.2.27]
103482803: ubiquitin-conjugating enzyme E2-17 kDa [K06689; EC 2.3.2.23]
103482944: ubiquitin-conjugating enzyme E2 10 [K06689; EC 2.3.2.23]
103501476: ubiquitin-conjugating enzyme E2 28 [K06689; EC 2.3.2.23]
103484148: ubiquitin-conjugating enzyme E2 10 [K06689; EC 2.3.2.23]
103483220: ubiquitin-conjugating enzyme E2-17 kDa-like isoform X1 [K06689; EC 2.3.2.23]
103490290: ubiquitin-conjugating enzyme E2 28 [K06689; EC 2.3.2.23]
103496968: uncharacterized protein LOC103496968 [K06689; EC 2.3.2.23]
103496253: ubiquitin-conjugating enzyme E2 28 [K06689; EC 2.3.2.23]
103498857: RING-box protein 1a-like [K03868; EC 2.3.2.32]
103492371: RING-box protein 1a [K03868; EC 2.3.2.32]
103497868: cullin-1 [K03347]
103490674: SKP1-like protein 1 [K03094]
103489446: SKP1-like protein 12 [K03094]
103490282: SKP1-like protein 1B [K03094]
103488389: SKP1-like protein 1B [K03094]

Name of this pathway: Protein processing in endoplasmic reticulum - Cucumis melo (muskmelon)
KEGG pathway cmo04141
Class: Genetic Information Processing > Folding, sorting and degradation

The endoplasmic reticulum (ER) is a subcellular organelle where proteins are folded with the help of lumenal chaperones. Newly synthesized peptides enter the ER via the sec61 pore and are glycosylated. Correctly folded proteins are packaged into transport vesicles that shuttle them to the Golgi complex. Misfolded proteins are retained within the ER lumen in complex with molecular chaperones. Proteins that are terminally misfolded bind to BiP and are directed toward degradation through the proteasome in a process called ER-associated degradation (ERAD). Accumulation of misfolded proteins in the ER causes ER stress and activates a signaling pathway called the unfolded protein response (UPR). In certain severe situations, however, the protective mechanisms activated by the UPR are not sufficient to restore normal ER function and cells die by apoptosis.
